MapMan bin: Lipid metabolism > sphingolipid biosynthesis > glycosylinositol phosphorylceramide (GIPC) biosynthesis
Species: Asparagus officinalis
Database: MapMan bin assignment (PLAZA 5.0)
Identifier: 5.4.14
Parent bin: Lipid metabolism > sphingolipid biosynthesis
Child terms with annotated genes: Lipid metabolism > sphingolipid biosynthesis > glycosylinositol phosphorylceramide (GIPC) biosynthesis > inositol phosphorylceramide synthase (IPCS) (8); Lipid metabolism > sphingolipid biosynthesis > glycosylinositol phosphorylceramide (GIPC) biosynthesis > inositol phosphorylceramide glucuronosyltransferase (IPUT1) (1); Lipid metabolism > sphingolipid biosynthesis > glycosylinositol phosphorylceramide (GIPC) biosynthesis > GIPC mannosyltransferase (GMT1) (1); Lipid metabolism > sphingolipid biosynthesis > glycosylinositol phosphorylceramide (GIPC) biosynthesis > GIPC N-acetylglucosamine transferase (GINT1) (3)

Lipid metabolism > sphingolipid biosynthesis > glycosylinositol phosphorylceramide (GIPC) biosynthesis > inositol phosphorylceramide synthase (IPCS) (8):
evm.TU.AsparagusV1_01.206.V1.1, evm.TU.AsparagusV1_02.64.V1.1, evm.TU.AsparagusV1_02.65.V1.1, evm.TU.AsparagusV1_04.3121.V1.1, evm.TU.AsparagusV1_05.265.V1.1, evm.TU.AsparagusV1_07.95.V1.1, evm.TU.AsparagusV1_08.3601.V1.1, evm.TU.AsparagusV1_Unassigned.681.V1.1

Lipid metabolism > sphingolipid biosynthesis > glycosylinositol phosphorylceramide (GIPC) biosynthesis > inositol phosphorylceramide glucuronosyltransferase (IPUT1) (1):
- evm.TU.AsparagusV1_Unassigned.1040.V1.1

Lipid metabolism > sphingolipid biosynthesis > glycosylinositol phosphorylceramide (GIPC) biosynthesis > GIPC mannosyltransferase (GMT1) (1):
evm.TU.AsparagusV1_08.1.V1.1

Lipid metabolism > sphingolipid biosynthesis > glycosylinositol phosphorylceramide (GIPC) biosynthesis > GIPC N-acetylglucosamine transferase (GINT1) (3):
evm.TU.AsparagusV1_03.1971.V1.1, evm.TU.AsparagusV1_03.1972.V1.1, evm.TU.AsparagusV1_07.2839.V1.1
